Target: Ms4a4b
Organism: Mus musculus (translated from human by orthology)
Evidence: text mining, prediction, high-throughput screens or automatic expansion of pathway diagrams; not curated as such by hand
Identifier: Q9ES61

Text-mined or predicted regulation:
Transcription factors without a cited paper, each regulates transcription of Ms4a4b: Ctcf, Esr1, Fos, Gata2, Mitf, Stat1, Tp53 [PAZAR, DoRothEA confidence D]